One subsystem of KBase model GCF_001686985.1, a genome-scale metabolic model of Mesorhizobium amorphae CCNWGS0123: 8 reactions and 9 genes.
The model file names no subsystems; reactions are grouped by the subsystem or pathway that their identifiers have in BiGG, VMH, KEGG or MetaCyc, so a group may be only a fragment of its pathway.

- NADP + 5-Methyltetrahydrofolate ⇌ NADPH + H+ + 5-10-Methylenetetrahydrofolate in the cytosol. 5-methyltetrahydrofolate:NADP+ oxidoreductase (EC 1.5.1.20), encoded by A6B35_RS23145 and A6B35_RS21840.
- NADP + 5-10-Methylenetetrahydrofolate ⇌ NADPH + 5-10-Methenyltetrahydrofolate in the cytosol. 5,10-methylenetetrahydrofolate:NADP+ oxidoreductase (EC 1.5.1.5), encoded by A6B35_RS09420 and A6B35_RS09100.
- H2O + 5-10-Methenyltetrahydrofolate ⇌ H+ + 10-Formyltetrahydrofolate in the cytosol. 5,10-Methenyltetrahydrofolate 5-hydrolase(decyclizing) (EC 3.5.4.9), encoded by A6B35_RS26775 or (A6B35_RS09420 and A6B35_RS09100).
- ATP + Formate + Tetrahydrofolate ⇌ ADP + Phosphate + 10-Formyltetrahydrofolate in the cytosol. Formate:tetrahydrofolate ligase (ADP-forming) (EC 6.3.4.3), encoded by A6B35_RS26775.
- NAD + 5-Methyltetrahydrofolate ⇌ NADH + H+ + 5-10-Methylenetetrahydrofolate in the cytosol. 5-methyltetrahydrofolate:NAD+ oxidoreductase (EC 1.5.1.20), encoded by A6B35_RS23145 and A6B35_RS21840.
- ATP + 5-Formyltetrahydrofolate → ADP + Phosphate + 5-10-Methenyltetrahydrofolate in the cytosol. 5-Formyltetrahydrofolate cyclo-ligase (ADP-forming) (EC 6.3.3.2), encoded by A6B35_RS19590 and A6B35_RS02135.
- NADP + Tetrahydrofolate ⇌ NADPH + H+ + Dihydrofolate in the cytosol. 5,6,7,8-Tetrahydrofolate:NADP+ oxidoreductase (EC 1.5.1.3), encoded by A6B35_RS13690 or A6B35_RS22670.
- NADP + Dihydrofolate ⇌ NADPH + H+ + Folate in the cytosol. Dihydrofolate:NADP+ oxidoreductase (EC 1.5.1.3), encoded by A6B35_RS13690 or A6B35_RS22670.

Genes: A6B35_RS23145, A6B35_RS21840, A6B35_RS09420, A6B35_RS09100, A6B35_RS26775, A6B35_RS19590, A6B35_RS02135, A6B35_RS13690, A6B35_RS22670

Subsystem: One carbon pool by folate